MapMan bin: Nutrient uptake > phosphorus assimilation > phosphate uptake > phosphate transporter (PHT1)
Species: Lotus japonicus
Database: MapMan bin assignment (PLAZA 5.0)
Identifier: 25.3.2.1
Parent bin: Nutrient uptake > phosphorus assimilation > phosphate uptake

Genes assigned to this bin (11):
- Lj1g0001013
- Lj1g0006108
- Lj1g0020923
- Lj4g0011745
- Lj5g0002137
- Lj5g0005767
- Lj5g0014235
- Lj6g0001688
- Lj6g0025008
- Lj6g0025942
- LjContig00408g0001121
